AGORA2 Cellulosimicrobium cellulans J36: Sulfur metabolism
Organism: Cellulosimicrobium cellulans J36
4 reactions and 4 genes.

reaction | equation | compartment | EC | gene rule | PMID
FMN-dependent monooxygenase taurine | Reduced FMN + O2 + Taurine => Aminoacetaldehyde + FMN + Water + proton + Sulfite | cytosol | - | g.216424.CDS.907 | -
Thiosulfate thiol sulfurtransferase | 2 Reduced glutathione + thiosulfate(2-) <=> Oxidized glutathione + Hydrogen sulfide + Sulfite | cytosol | - | g.216424.CDS.2802 | -
AMP,sulfite:thioredoxin-disulfide oxidoreductase(adenosine-5-phosphosulfate-forming) | Water + Phosphoadenosine phosphosulfate + Reduced thioredoxin => AMP + 2 proton + hydrogenphosphate + Sulfite + Oxidized thioredoxin | cytosol | 1.8.4.10 | g.216424.CDS.1188 and g.216424.CDS.1188 | -
Thioredoxin reductase (EC 1.8.1.9) | proton + Nicotinamide adenine dinucleotide phosphate - reduced + Oxidized thioredoxin <=> Nicotinamide adenine dinucleotide phosphate + Reduced thioredoxin | cytosol | 1.8.1.9 | g.216424.CDS.2207 | -